AGORA2 Cutibacterium acnes PA 12 1 L1: Tryptophan metabolism
Organism: Cutibacterium acnes PA 12 1 L1
5 reactions and 4 genes.

- 1-(2-Carboxyphenylamino)-1-deoxy-D-ribulose 5-phosphate + proton -> C-(3-Indolyl)-glycerol 3-phosphate + Carbon dioxide + Water in the cytosol. indole-3-glycerol-phosphate synthase (EC 4.1.1.48), encoded by Cutibacterium_acnes_PA_12_1_L1__.RAST.CDS.1172. MetaNetX MNXR3091.
- C-(3-Indolyl)-glycerol 3-phosphate + L-serine -> Glyceraldehyde 3-phosphate + Water + L-tryptophan in the cytosol. tryptophan synthase (indoleglycerol phosphate) (EC 4.2.1.20), encoded by Cutibacterium_acnes_PA_12_1_L1__.RAST.CDS.1174 and Cutibacterium_acnes_PA_12_1_L1__.RAST.CDS.1173. MetaNetX MNXR7565.
- C-(3-Indolyl)-glycerol 3-phosphate <-> Glyceraldehyde 3-phosphate + Indole in the cytosol. (1S,2R)-1-C-(indol-3-yl)glycerol 3-phosphate (EC 4.2.1.20), encoded by Cutibacterium_acnes_PA_12_1_L1__.RAST.CDS.1173 and Cutibacterium_acnes_PA_12_1_L1__.RAST.CDS.1174. MetaNetX MNXR9546.
- Indole + L-serine -> Water + L-tryptophan in the cytosol. tryptophan synthase (indole) (EC 4.2.1.122, 4.2.1.20), encoded by Cutibacterium_acnes_PA_12_1_L1__.RAST.CDS.1173 and Cutibacterium_acnes_PA_12_1_L1__.RAST.CDS.1174.
- Water + L-tryptophan -> Indole + Ammonium + Pyruvate in the cytosol. Tryptophanase (L-tryptophan) irreversible, encoded by Cutibacterium_acnes_PA_12_1_L1__.RAST.CDS.1109.

Genes: Cutibacterium_acnes_PA_12_1_L1__.RAST.CDS.1172, Cutibacterium_acnes_PA_12_1_L1__.RAST.CDS.1109, Cutibacterium_acnes_PA_12_1_L1__.RAST.CDS.1174, Cutibacterium_acnes_PA_12_1_L1__.RAST.CDS.1173